Hexose metabolism in Christiangramia salexigens

Class: Carbohydrate metabolism. Proteins placed by automatic annotation (unreviewed entries).

Member: aldose 1-epimerase (EC 5.1.3.3). Genes: LPB144_01545 (A0A1L3J234)
  alpha-D-glucose = beta-D-glucose [RHEA:10264]
